2592068.3 (emmamglass/ProbioticsAndWomensHealth): Biosynthesis of 12-, 14- and 16-membered macrolides
Organism: Tsukamurella conjunctivitidis
20 reactions and 3 genes.
The model file names no subsystems; reactions are grouped by the subsystem or pathway that their identifiers have in BiGG, VMH, KEGG or MetaCyc, so a group may be only a fragment of its pathway.
The model names genes by KEGG entries, such as sma:SAVERM_945. These are probably homologs, not this organism's own genes.

reaction | equation | compartment | EC | gene rule | PMID
rxn04323 | YC-17 + NADPH + O2 + H+ => Neomethymycin + H2O + NADP | cytosol | 1.14.13.185 | ag:AAC68886 | -
rxn04324 | NADPH + O2 + H+ + YC-17 => Methymycin + H2O + NADP | cytosol | - | ag:AAC68886 | -
rxn04325 | Narbomycin + NADPH + O2 + H+ => Pikromycin + H2O + NADP | cytosol | - | ag:AAC68886 | -
rxn04312 | dTDP-6-deoxy-D-allose + 5-O-beta-D-Mycaminosyltylonolide <=> Demethyllactenocin + dTDP | cytosol | 2.4.1.317 | ag:CAA06512 | -
rxn04359 | dTDP-L-oleandrose + Avermectin A1b aglycone <=> Avermectin A1b monosaccharide + dTDP | cytosol | 2.4.1.- | sma:SAVERM_945 | -
rxn04360 | dTDP-L-oleandrose + Avermectin A1b monosaccharide <=> Avermectin A1b + dTDP | cytosol | 2.4.1.- | sma:SAVERM_945 | -
rxn04357 | Avermectin B1b aglycone + dTDP-L-oleandrose <=> Avermectin B1b monosaccharide + dTDP | cytosol | 2.4.1.- | sma:SAVERM_945 | -
rxn04351 | Avermectin A1a aglycone + dTDP-L-oleandrose <=> Avermectin A1a monosaccharide + dTDP | cytosol | 2.4.1.- | sma:SAVERM_945 | -
rxn04347 | Avermectin A2a aglycone + dTDP-L-oleandrose <=> Avermectin A2a monosaccharide + dTDP | cytosol | 2.4.1.- | sma:SAVERM_945 | -
rxn04350 | Avermectin B1a monosaccharide + dTDP-L-oleandrose <=> Avermectin B1a + dTDP | cytosol | 2.4.1.- | sma:SAVERM_945 | -
rxn04346 | Avermectin B2a monosaccharide + dTDP-L-oleandrose <=> Avermectin B2a + dTDP | cytosol | 2.4.1.- | sma:SAVERM_945 | -
rxn04352 | dTDP-L-oleandrose + Avermectin A1a monosaccharide <=> Avermectin A1a + dTDP | cytosol | 2.4.1.- | sma:SAVERM_945 | -
rxn04354 | Avermectin B2b monosaccharide + dTDP-L-oleandrose <=> Avermectin B2b + dTDP | cytosol | 2.4.1.- | sma:SAVERM_945 | -
rxn04356 | Avermectin A2b monosaccharide + dTDP-L-oleandrose <=> Avermectin A2b + dTDP | cytosol | 2.4.1.- | sma:SAVERM_945 | -
rxn04349 | Avermectin B1a aglycone + dTDP-L-oleandrose <=> Avermectin B1a monosaccharide + dTDP | cytosol | 2.4.1.- | sma:SAVERM_945 | -
rxn04345 | Avermectin B2a aglycone + dTDP-L-oleandrose <=> Avermectin B2a monosaccharide + dTDP | cytosol | 2.4.1.- | sma:SAVERM_945 | -
rxn04358 | dTDP-L-oleandrose + Avermectin B1b monosaccharide <=> Avermectin B1b + dTDP | cytosol | 2.4.1.- | sma:SAVERM_945 | -
rxn04355 | Avermectin A2b aglycone + dTDP-L-oleandrose <=> Avermectin A2b monosaccharide + dTDP | cytosol | 2.4.1.- | sma:SAVERM_945 | -
rxn04348 | dTDP-L-oleandrose + Avermectin A2a monosaccharide <=> Avermectin A2a + dTDP | cytosol | 2.4.1.- | sma:SAVERM_945 | -
rxn04353 | Avermectin B2b aglycone + dTDP-L-oleandrose <=> Avermectin B2b monosaccharide + dTDP | cytosol | 2.4.1.- | sma:SAVERM_945 | -